Non-phosphorylated Entner-Doudoroff pathway in Halococcoides cellulosivorans HArcel1T

Genome GCF_003058365.1 (Euryarchaeota); 4 of 11 orthologous groups present.

- Gdh, Glucose 1-dehydrogenase (COG1063; EC 1.1.1.47): HARCEL1_RS03560 (WP_108381225.1, 345 aa), HARCEL1_RS11955 (WP_108383817.1, 349 aa)
- Gld, Glucose 1-dehydrogenase (COG2303; EC 1.1.5.9): HARCEL1_RS01480 (WP_108380849.1, 533 aa)
- Gad, Gluconate dehydratase (COG4948; EC 4.2.1.39): HARCEL1_RS07085 (WP_108381856.1, 342 aa), HARCEL1_RS10530 (WP_108383285.1, 406 aa)
- GckA, Glycerate 2-kinase (COG2379; EC 2.7.1.165): HARCEL1_RS09605 (WP_233357324.1, 429 aa)
Not found in this genome: Gnl (COG3386), GntK (COG3265), GntF (COG1070), CutA (COG1529), CutB (COG1319), CutC (COG2080), GarK (COG1929)
